L-lysine biosynthesis via DAP pathway in Anaerorhabdus furcosa

Class: Amino-acid biosynthesis. Proteins placed by automatic annotation (unreviewed entries).

Sub-pathway: (S)-tetrahydrodipicolinate from L-aspartate
Step 1 of 4: aspartate kinase (EC 2.7.2.4). Genes: SAMN02745191_0811 (A0A1T4LAF2)
  L-aspartate + ATP = 4-phospho-L-aspartate + ADP [RHEA:23776]
Step 2 of 4: aspartate-semialdehyde dehydrogenase (EC 1.2.1.11). Genes: asd (SAMN02745191_0812, A0A1T4LAT0)
  L-aspartate 4-semialdehyde + phosphate + NADP(+) = 4-phospho-L-aspartate + NADPH + H(+) [RHEA:24284]
Step 3 of 4: 4-hydroxy-tetrahydrodipicolinate synthase (EC 4.3.3.7). Genes: SAMN02745191_1306 (A0A1T4MLH1)
  L-aspartate 4-semialdehyde + pyruvate = (2S,4S)-4-hydroxy-2,3,4,5-tetrahydrodipicolinate + H2O + H(+) [RHEA:34171]
